Organism: Chenopodium quinoa
Source: MapMan bin assignment (PLAZA 5.0)

Genes assigned to this bin (2):
- LOC110691269 (serine/threonine-protein kinase STN7, chloroplastic-like)
- LOC110720025 (serine/threonine-protein kinase STN7, chloroplastic-like)

MapMan bin: Photosynthesis > photophosphorylation > photosystem II > photosynthetic acclimation > regulatory phosphorylation > protein kinase (STN7)
Identifier: 1.1.1.5.1.1
Parent bin: Photosynthesis > photophosphorylation > photosystem II > photosynthetic acclimation > regulatory phosphorylation
